L-serine biosynthesis in Crotalus adamanteus

Class: Amino-acid biosynthesis. Proteins placed by automatic annotation (unreviewed entries).

Sub-pathway: L-serine from 3-phospho-D-glycerate
Step 1 of 3: phosphoglycerate dehydrogenase (EC 1.1.1.95). Genes: J3S997
  (2R)-3-phosphoglycerate + NAD(+) = 3-phosphooxypyruvate + NADH + H(+) [RHEA:12641]
Step 2 of 3: phosphoserine transaminase (EC 2.6.1.52). Genes: A0A0F7Z639
  O-phospho-L-serine + 2-oxoglutarate = 3-phosphooxypyruvate + L-glutamate [RHEA:14329]
  4-(phosphooxy)-L-threonine + 2-oxoglutarate = (R)-3-hydroxy-2-oxo-4-phosphooxybutanoate + L-glutamate [RHEA:16573]
